Coenzyme metabolism > NAD/NADP biosynthesis > NAD kinase
Eucalyptus grandis, MapMan bin assignment (PLAZA 5.0)

Identifier: 7.9.5
Parent bin: Coenzyme metabolism > NAD/NADP biosynthesis

Genes assigned to this bin (6):
LOC104448608, LOC104421503, LOC104421502, LOC104423482, LOC104450067, LOC104450540
